Pathway: Glutathione metabolism - Cedecea lapagei
KEGG pathway clap00480
Organism: Cedecea lapagei (Prokaryotes > Bacteria > Enterobacteria > Cedecea)
The steps and any description are KEGG's general ones. This genome's genes are matched to them by orthology.
Class: Metabolism > Metabolism of other amino acids

## Reactions
5-Oxoproline => L-Glutamate. ATP + 5-Oxoproline + 2 H2O <=> ADP + Orthophosphate + L-Glutamate (R00251, EC 3.5.2.9). Catalysed by 5-oxoprolinase (ATP-hydrolysing) subunit A: NCTC11466_01215; 5-oxoprolinase (ATP-hydrolysing) subunit B: kipI_2 (NCTC11466_03257); 5-oxoprolinase (ATP-hydrolysing) subunit C: NCTC11466_03256.
Glutathione => Cys-Gly + L-Glutamate. Glutathione + H2O <=> Cys-Gly + L-Glutamate (R00494, EC 3.4.19.13). Catalysed by gamma-glutamyltranspeptidase / glutathione hydrolase: ggt (NCTC11466_00124).
Glutathione + L-Amino acid => (5-L-Glutamyl)-L-amino acid + Cys-Gly. Glutathione + L-Amino acid <=> Cys-Gly + (5-L-Glutamyl)-L-amino acid (R01262, EC 2.3.2.2). Catalysed by gamma-glutamyltranspeptidase / glutathione hydrolase: ggt.
R-S-Glutathione => R-S-Cysteinylglycine + L-Glutamate. R-S-Glutathione + H2O <=> R-S-Cysteinylglycine + L-Glutamate (R03916, EC 2.3.2.2). Catalysed by gamma-glutamyltranspeptidase / glutathione hydrolase: ggt.
Glutathione <=> Cys-Gly + 5-Oxoproline (R11861, EC 4.3.2.7). Catalysed by glutathione-specific gamma-glutamylcyclotransferase: NCTC11466_01977.

## Modules complete in this genome
Glutathione biosynthesis, glutamate => glutathione (M00118)
